Entner-Doudoroff pathway in Nocardioides antri

Class: Carbohydrate metabolism. Proteins placed by automatic annotation (unreviewed entries).

Member: phosphogluconate dehydratase (EC 4.2.1.12). Genes: edd (F0U47_12320, A0A5B1M4W7)
  6-phospho-D-gluconate = 2-dehydro-3-deoxy-6-phospho-D-gluconate + H2O [RHEA:17277]
